Methylamine degradation in Nocardioides guangzhouensis

Class: One-carbon metabolism. Proteins placed by automatic annotation (unreviewed entries).

Other members. Genes: EKO23_01040 (A0A4Q4ZNH5)
